# DNA damage response > nonhomologous end-joining (NHEJ) repair > LIG4-XRCC4 ligase complex

Organism: Tripterygium wilfordii
Source: MapMan bin assignment (PLAZA 5.0)

DNA damage response > nonhomologous end-joining (NHEJ) repair > LIG4-XRCC4 ligase complex > DNA ligase component LIG4 (1):
- TWI63G1718

DNA damage response > nonhomologous end-joining (NHEJ) repair > LIG4-XRCC4 ligase complex > component XRCC4 (2):
- TWI53G1330
- TWI53G1448

Identifier: 14.4.3
Parent bin: DNA damage response > nonhomologous end-joining (NHEJ) repair
Child terms with annotated genes: DNA damage response > nonhomologous end-joining (NHEJ) repair > LIG4-XRCC4 ligase complex > DNA ligase component LIG4 (1); DNA damage response > nonhomologous end-joining (NHEJ) repair > LIG4-XRCC4 ligase complex > component XRCC4 (2)
